Glycolysis in Buchnera aphidicola (Stegophylla sp.)

Class: Carbohydrate degradation. Proteins placed by automatic annotation (unreviewed entries).

Sub-pathway: D-glyceraldehyde 3-phosphate and glycerone phosphate from D-glucose
Step 2 of 4: glucose-6-phosphate isomerase (EC 5.3.1.9). Genes: pgi (D9V79_01845, A0A4D6Y957)
  alpha-D-glucose 6-phosphate = beta-D-fructose 6-phosphate [RHEA:11816]
Step 3 of 4: 6-phosphofructokinase (EC 2.7.1.11). Genes: pfkA (D9V79_00965, A0A4D6YES9)
  beta-D-fructose 6-phosphate + ATP = beta-D-fructose 1,6-bisphosphate + ADP + H(+) [RHEA:16109]
Step 4 of 4: fructose-bisphosphate aldolase (EC 4.1.2.13). Genes: D9V79_01375 (A0A4D6YAI3)
  beta-D-fructose 1,6-bisphosphate = D-glyceraldehyde 3-phosphate + dihydroxyacetone phosphate [RHEA:14729]

Sub-pathway: pyruvate from D-glyceraldehyde 3-phosphate
Step 2 of 5: phosphoglycerate kinase (EC 2.7.2.3). Genes: pgk (D9V79_01370, A0A4D6YLC1)
  (2R)-3-phosphoglycerate + ATP = (2R)-3-phospho-glyceroyl phosphate + ADP [RHEA:14801]
Step 3 of 5: phosphoglycerate mutase (2,3-diphosphoglycerate-dependent) (EC 5.4.2.11); phosphoglycerate mutase (2,3-diphosphoglycerate-independent) (EC 5.4.2.12). Genes: gpmA (D9V79_00960, A0A4D6YAA7)
  (2R)-2-phosphoglycerate = (2R)-3-phosphoglycerate [RHEA:15901]
Step 4 of 5: phosphopyruvate hydratase (EC 4.2.1.11). Genes: eno (D9V79_01295, A0A4D6YEJ3)
  (2R)-2-phosphoglycerate = phosphoenolpyruvate + H2O [RHEA:10164]
Step 5 of 5: pyruvate kinase (EC 2.7.1.40). Genes: pyk (D9V79_01010, A0A4D6Y9J2)
  pyruvate + ATP = phosphoenolpyruvate + ADP + H(+) [RHEA:18157]
